1,4-dihydroxy-2-naphthoate biosynthesis in Pauljensenia hongkongensis

Class: Quinol/quinone metabolism. Proteins placed by automatic annotation (unreviewed entries).

Sub-pathway: 1,4-dihydroxy-2-naphthoate from chorismate
Step 4 of 7: o-succinylbenzoate synthase (EC 4.2.1.113). Genes: menC (BH719_08420, A0A1D8B430)
  (1R,6R)-6-hydroxy-2-succinyl-cyclohexa-2,4-diene-1-carboxylate = 2-succinylbenzoate + H2O [RHEA:10196]
Step 6 of 7: 1,4-dihydroxy-2-naphthoyl-CoA synthase (EC 4.1.3.36). Genes: menB (BH719_08415, A0A1D8B3Y9)
  2-succinylbenzoyl-CoA + H(+) = 1,4-dihydroxy-2-naphthoyl-CoA + H2O [RHEA:26562]
